Organism: Physcomitrium patens
Source: MapMan bin assignment (PLAZA 5.0)

Genes assigned to this bin (6):
- LOC112273469 (S-adenosylmethionine decarboxylase proenzyme)
- LOC112292569 (S-adenosylmethionine decarboxylase proenzyme)
- LOC112292822 (S-adenosylmethionine decarboxylase proenzyme)
- Pp3c23_21570
- Pp3c9_12070
- Pp3c9_12120

MapMan bin: Polyamine metabolism > spermidine biosynthesis > S-adenosyl methionine decarboxylase
Identifier: 8.2.1
Parent bin: Polyamine metabolism > spermidine biosynthesis
